One subsystem of Path2Models BMID000000140327, a genome-scale metabolic model of Acyrthosiphon pisum: 17 reactions and 9 genes.
The model assigns no subsystems; reactions are grouped by the KEGG pathway of their KEGG reaction, so a group may be only a fragment of its pathway. Arrows are two-way because the pipeline did not curate directions.

- S-adenosyl-L-homocysteine + 3-Polyprenyl-4-hydroxy-5-methoxybenzoate ⇌ S-adenosyl-L-methionine + 3-Polyprenyl-4,5-dihydroxybenzoate in the intracellular. S-adenosyl-L-methionine:3-Polyprenyl-4,5-dihydroxylate 5-O-methyltransferase (EC 2.1.1.114), encoded by Coq3.
- H(+) + S-adenosyl-L-homocysteine + 3-all-trans-hexaprenyl-4-hydroxy-5-methoxybenzoate ⇌ S-adenosyl-L-methionine + 3-all-trans-hexaprenyl-4,5-dihydroxybenzoate in the intracellular. S-adenosyl-L-methionine:3-hexaprenyl-4,5-dihydroxylate O-methyltransferase (EC 2.1.1.114), encoded by Coq3.
- S-adenosyl-L-homocysteine + 2-Polyprenyl-3-methyl-6-methoxy-1,4-benzoquinone ⇌ S-adenosyl-L-methionine + 2-Polyprenyl-6-methoxy-1,4-benzoquinone in the intracellular. R08774 (EC 2.1.1.201), encoded by Coq5.
- H2O + 2-Polyprenyl-6-methoxy-1,4-benzoquinone ⇌ dioxygen + 2-Polyprenyl-6-methoxyphenol in the intracellular. R08773 (EC 1.14.13.-), encoded by LOC100165758 or LOC100574105.
- H2O + 2-hexaprenyl-6-methoxy-1,4-benzoquinone ⇌ dioxygen + 2-hexaprenyl-6-methoxyphenol in the intracellular. R04982 (EC 1.14.13.-), encoded by LOC100165758 or LOC100574105.
- H2O + NADP(+) + 2-Polyprenyl-3-methyl-5-hydroxy-6-methoxy-1,4-benzoquinone ⇌ H(+) + dioxygen + NADPH + 2-Polyprenyl-3-methyl-6-methoxy-1,4-benzoquinone in the intracellular. R08775 (EC 1.14.13.-), encoded by Coq7.
- H(+) + H2O + NADP(+) + 2-Hexaprenyl-3-methyl-5-hydroxy-6-methoxy-1,4-benzoquinone ⇌ H(+) + dioxygen + NADPH + 2-Hexaprenyl-3-methyl-6-methoxy-1,4-benzoquinone in the intracellular. R04984 (EC 1.14.13.-), encoded by Coq7.
- H(+) + S-adenosyl-L-homocysteine + 2-Hexaprenyl-3-methyl-6-methoxy-1,4-benzoquinone ⇌ S-adenosyl-L-methionine + 2-hexaprenyl-6-methoxy-1,4-benzoquinone in the intracellular. R04983 (EC 2.1.1.201), encoded by Coq5.
- S-adenosyl-L-homocysteine + Ubiquinone ⇌ S-adenosyl-L-methionine + 2-Polyprenyl-3-methyl-5-hydroxy-6-methoxy-1,4-benzoquinone in the intracellular. R08781 (EC 2.1.1.114, 2.1.1.64), encoded by Coq3.
- Ubiquinone-6 + S-adenosyl-L-homocysteine ⇌ S-adenosyl-L-methionine + 2-Hexaprenyl-3-methyl-5-hydroxy-6-methoxy-1,4-benzoquinone in the intracellular. S-adenosyl-L-methionine:2-hexaprenyl-3-methyl-5-hydroxy-6-methoxy-1,4-benzoquinone 3-O-methyltransferase (EC 2.1.1.114), encoded by Coq3.
- H(+) + S-adenosyl-L-homocysteine + Ubiquinone-9 ⇌ S-adenosyl-L-methionine + 3-demethylubiquinone-9 in the intracellular. S-adenosyl-L-methionine:2-nonaprenyl-3-methyl-5-hydroxy-6-methoxy-1,4-benzoquinone 3-O-methyltransferase (EC 2.1.1.64), encoded by Coq3.
- H2O + 2,3-epoxyphylloquinone + Gla protein ⇌ CO(2) + phyllohydroquinone + dioxygen + Gla protein precursor in the intracellular. peptidyl-glutamate 4-carboxylase (2-methyl-3-phytyl-1,4-naphthoquinone-epoxidizing) (EC 4.1.1.90), encoded by GC.
- H2O + Gla protein + 2,3-Epoxymenaquinone ⇌ CO(2) + dioxygen + Menaquinol + Gla protein precursor in the intracellular. peptidyl-glutamate 4-carboxylase (menaquinone-epoxidizing) (EC 4.1.1.90), encoded by GC.
- 2-oxoglutarate + L-tyrosine zwitterion ⇌ 3-(4-hydroxyphenyl)pyruvate + L-glutamate in the intracellular. L-tyrosine:2-oxoglutarate aminotransferase (EC 2.6.1.1, 2.6.1.5, 2.6.1.57, 2.6.1.9), encoded by Got2 or Got1.
- H(+) + diphosphate(3-) + 4-Hydroxy-3-polyprenylbenzoate ⇌ 4-hydroxybenzoate + all-trans-Polyprenyl diphosphate in the intracellular. Polyisopentenylpyrolinate:4-hydroxybenzoate nonaprenyltransferase (EC 2.5.1.-, 2.5.1.39), encoded by Coq2.
- all-trans-Hexaprenyl diphosphate + 4-hydroxybenzoate ⇌ diphosphate(3-) + 3-hexaprenyl-4-hydroxybenzoate in the intracellular. R05616 (EC 2.5.1.-, 2.5.1.39), encoded by Coq2.
- H(+) + diphosphate(3-) + nonaprenyl-4-hydroxybenzoate ⇌ 4-hydroxybenzoate + Solanesyl diphosphate in the intracellular. solanesyl-diphosphate:4-hydroxybenzoate nonaprenyltransferase (EC 2.5.1.39), encoded by Coq2.

Genes: Coq2, Coq3, LOC100165758, LOC100574105, Coq5, Coq7, GC, Got2, Got1

Subsystem: Ubiquinone and other terpenoid-quinone biosynthesis